Arginine biosynthesis in Brucella melitensis bv. 1 16M

Genome GCF_000007125.1 (Alphaproteobacteria); 11 of 12 orthologous groups present.

- ArgJ, Glutamate N-acetyltransferase (ornithine transacetylase) (COG1364; EC 2.3.1.1;EC 2.3.1.35): BME_RS00585 (WP_004684467.1, 413 aa)
  L-glutamate + acetyl-CoA = N-acetyl-L-glutamate + CoA + H(+); N(2)-acetyl-L-ornithine + L-glutamate = N-acetyl-L-glutamate + L-ornithine
- ArgB, N-acetylglutamate kinase (COG0548; EC 2.7.2.8): BME_RS11525 (WP_002965625.1, 296 aa)
  N-acetyl-L-glutamate + ATP = N-acetyl-L-glutamyl 5-phosphate + ADP
- ArgC, N-acetyl-gamma-glutamylphosphate reductase (COG0002; EC 1.2.1.38): BME_RS05885 (WP_004683593.1, 310 aa)
  N-acetyl-L-glutamate 5-semialdehyde + phosphate + NADP(+) = N-acetyl-L-glutamyl 5-phosphate + NADPH + H(+)
- ArgD, Acetylornithine aminotransferase (COG0160; EC 2.6.1.11): BME_RS10820 (WP_004681048.1, 427 aa)
  N(2)-acetyl-L-ornithine + 2-oxoglutarate = N-acetyl-L-glutamate 5-semialdehyde + L-glutamate
- ArgD, Acetylornithine aminotransferase (COG4992; EC 2.6.1.11;EC 2.6.1.17): BME_RS08075 (WP_002963465.1, 403 aa), BME_RS12345 (WP_004682215.1, 484 aa)
  N(2)-acetyl-L-ornithine + 2-oxoglutarate = N-acetyl-L-glutamate 5-semialdehyde + L-glutamate; N-succinyl-(2S,6S)-2,6-diaminopimelate + 2-oxoglutarate = (S)-2-succinylamino-6-oxoheptanedioate + L-glutamate
- ArgE, Acetylornithine deacetylase (COG0624; EC 3.5.1.16): BME_RS08180 (WP_004682828.1, 415 aa), BME_RS09045 (WP_004684660.1, 471 aa), BME_RS11500 (WP_004686909.1, 395 aa)
  N(2)-acetyl-L-ornithine + H2O = L-ornithine + acetate
- CarA, Carbamoylphosphate synthase small subunit (COG0505; EC 6.3.5.5): BME_RS02635 (WP_002964590.1, 407 aa)
  hydrogencarbonate + L-glutamine + 2 ATP + H2O = carbamoyl phosphate + L-glutamate + 2 ADP + phosphate + 2 H(+)
- CarB, Carbamoylphosphate synthase large subunit (COG0458; EC 6.3.5.5): BME_RS02615 (WP_004684046.1, 1162 aa)
  hydrogencarbonate + L-glutamine + 2 ATP + H2O = carbamoyl phosphate + L-glutamate + 2 ADP + phosphate + 2 H(+)
- ArgF, Ornithine carbamoyltransferase (COG0078; EC 2.1.3.3): BME_RS08070 (WP_002963466.1, 312 aa)
  carbamoyl phosphate + L-ornithine = L-citrulline + phosphate + H(+)
- ArgG, Argininosuccinate synthase (COG0137; EC 6.3.4.5): BME_RS09270 (WP_002965322.1, 406 aa)
  L-citrulline + L-aspartate + ATP = 2-(N(omega)-L-arginino)succinate + AMP + diphosphate + H(+)
- ArgH, Argininosuccinate lyase (COG0165; EC 4.3.2.1): BME_RS00400 (WP_002965047.1, 466 aa)
  2-(N(omega)-L-arginino)succinate = fumarate + L-arginine
Not found in this genome: ArgA (COG1246)
